# Predicted complex B3GNT4-CCPG1-CTAGE6-ECEL1 and others
Organism: Homo sapiens
Complex Portal accession: CPX-22793

Components:
ECEL1 (Endothelin-converting enzyme-like 1, UniProt O95672)
CTAGE6 (cTAGE family member 6, UniProt Q86UF2)
TLR10 (Toll-like receptor 10, UniProt Q9BXR5)
B3GNT4 (N-acetyllactosaminide beta-1,3-N-acetylglucosaminyltransferase 4, UniProt Q9C0J1)
CCPG1 (Cell cycle progression protein 1, UniProt Q9ULG6)

hu.MAP: huMAP3_00824.1
Evidence: machine learning method evidence used in automatic assertion (ECO:0008004)